Protein ubiquitination in Aspergillus novofumigatus IBT 16806

Class: Protein modification. Proteins placed by automatic annotation (unreviewed entries).

Member: glutathione dehydrogenase (ascorbate) (EC 1.8.5.1); glutathione transferase (EC 2.5.1.18). Genes: P174DRAFT_509370 (A0A2I1CP50)
  L-dehydroascorbate + 2 glutathione = glutathione disulfide + L-ascorbate [RHEA:24424]
  RX + glutathione = an S-substituted glutathione + a halide anion + H(+) [RHEA:16437]
Other members. Genes: P174DRAFT_392973 (A0A2I1C1X4), P174DRAFT_451998 (A0A2I1C504), P174DRAFT_421780 (A0A2I1C535), P174DRAFT_461525 (A0A2I1C674), P174DRAFT_512188 (A0A2I1C8L8), P174DRAFT_512359 (A0A2I1C946), P174DRAFT_460491 (A0A2I1C9V2), P174DRAFT_368858 (A0A2I1CD25), P174DRAFT_419554 (A0A2I1CDD3), P174DRAFT_366796 (A0A2I1CE24), P174DRAFT_438589 (A0A2I1CGM5), P174DRAFT_439415 (A0A2I1CJ41), P174DRAFT_456956 (A0A2I1CPJ1)
